L-homomethionine biosynthesis

Organism: Zea mays P39
Source: MaizeGDB_E2P2_P39 E2P2 pathway table (computationally predicted pathway/genome database)

Reactions in order:
1. L-methionine + a 2-oxo carboxylate <=> 4-(methylsulfanyl)-2-oxobutanoate + a proteinogenic amino acid (EC 2.6.1.88; R15-RXN)
   no enzyme is linked to this step in the database
2. 4-(methylsulfanyl)-2-oxobutanoate + acetyl-CoA + H2O => H+ + 2-(2'-methylthio)ethylmalate + coenzyme A (EC 2.3.3.c; RXN-2202)
   enzyme: enzyme, encoded by Zm00040ab316710
3. 2-(2'-methylthio)ethylmalate <=> 2-(2'-methylthio)ethylmaleate + H2O (RXN-18182)
   no enzyme is linked to this step in the database
4. 2-(2'-methylthio)ethylmaleate + H2O <=> 3-(2'-methylthio)ethylmalate (RXN-18183)
   no enzyme is linked to this step in the database
5. 3-(2'-methylthio)ethylmalate + NAD+ => 2-[2-(methylthio)ethyl]-3-oxobutanedioate + NADH + H+ (EC 1.1.1; RXN-2204)
   no enzyme is linked to this step in the database
6. 2-[2-(methylthio)ethyl]-3-oxobutanedioate + H+ => 5-(methylthio)-2-oxopentanoate + CO2 (RXN-18198; spontaneous)
7. 5-(methylthio)-2-oxopentanoate + a proteinogenic amino acid <=> L-homomethionine + a 2-oxo carboxylate (EC 2.6.1; RXN-2205)
   no enzyme is linked to this step in the database

Genes (1): Zm00040ab316710

Identifier: PWY-1186
Synonyms: L-methionine chain elongation pathway; methionine chain elongation pathway
Pathway class: Other Amino Acid Biosynthesis
Linked pathways: L-homomethionine -> aliphatic glucosinolate biosynthesis, side chain elongation cycle -> glucosinolate biosynthesis from homomethionine
Evidence in the reference record: experimental
References: PMID 11706188, 12049923, 17056707

Summary (from the reference record of this pathway):
Homomethionine is a non-protein amino acid. Homomethionine is synthesized from methionine via chain elongation. Transamination of methionine first forms a 2-oxo acid. The 2-oxo acid is then extended by one methyl group by a condensation reaction, an isomerization reaction, and a oxidative decarboxylation reaction. The newly formed 2-oxo acid can be transaminated to homomethionine or undergo further cycles of condensation, isomerization and oxidative decarboxylation to form di, tri, tetra, penta, and hexahomomethionines. Mono, di, tri, tetra, penta, and hexahomomethionines are precursors for aliphatic glucosinolates biosynthesis in Arabidopsis. The cytosolic recycled methionine (S-adenosyl-L-methionine cycle II), not the plastid-located de novo synthesized methionine, is believed to be the substrate for methionine chain elongation and glucosinolate biosynthesis [PMID 17056707]. First, the first enzyme in the chain elongation pathway, methionine-oxo-acid transaminase (AT-BCAT4), is cytosolic. Second, the gene expressions of AT-BCAT4 and the two cytosolic methionine synthase, involved in the SAM cycle, are strongly co-regulated.
